Organism: Fischerella thermalis JSC-11. Proteins placed by automatic annotation (unreviewed entries).

Sub-pathway: sulfite from sulfate
Step 1 of 3: sulfate adenylyltransferase (EC 2.7.7.4). Genes: sat (FJSC11DRAFT_1096, G6FQE9)
  sulfate + ATP + H(+) = adenosine 5'-phosphosulfate + diphosphate [RHEA:18133]
Step 2 of 3: adenylyl-sulfate kinase (EC 2.7.1.25). Genes: cysC (FJSC11DRAFT_0173, G6FMS6), cysC (FJSC11DRAFT_1926, G6FT29)
  adenosine 5'-phosphosulfate + ATP = 3'-phosphoadenylyl sulfate + ADP + H(+) [RHEA:24152]
Step 3 of 3: phosphoadenylyl-sulfate reductase (thioredoxin) (EC 1.8.4.8). Genes: cysH (FJSC11DRAFT_0734, G6FPF4)
  [thioredoxin]-disulfide + sulfite + adenosine 3',5'-bisphosphate + 2 H(+) = [thioredoxin]-dithiol + 3'-phosphoadenylyl sulfate [RHEA:11724]

Pathway: hydrogen sulfide biosynthesis (sulfur metabolism) in Fischerella thermalis JSC-11.
